Pathway: Arginine and proline metabolism - Chitinibacter fontanus
KEGG pathway cfon00330
Organism: Chitinibacter fontanus (Prokaryotes > Bacteria > Betaproteobacteria > Chitinibacter)
The steps and any description are KEGG's general ones. This genome's genes are matched to them by orthology.
Only part of this genome's gene assignments is listed here.
Class: Metabolism > Amino acid metabolism

Arginine succinyltransferase pathway, arginine => glutamate (module M00879, complete in this genome):
1) L-Arginine => N2-Succinyl-L-arginine. Succinyl-CoA + L-Arginine <=> CoA + N2-Succinyl-L-arginine (R00832, EC 2.3.1.109). Catalysed by arginine N-succinyltransferase: astA (HZU75_00340).
2) N2-Succinyl-L-arginine => N2-Succinyl-L-ornithine. N2-Succinyl-L-arginine + 2 H2O <=> N2-Succinyl-L-ornithine + CO2 + 2 Ammonia (R04189, EC 3.5.3.23). Catalysed by succinylarginine dihydrolase: astB (HZU75_00330).
3) N2-Succinyl-L-ornithine => N-Succinyl-L-glutamate 5-semialdehyde. Reaction R04217.
4) N-Succinyl-L-glutamate 5-semialdehyde => N-Succinyl-L-glutamate. N-Succinyl-L-glutamate 5-semialdehyde + NAD+ + H2O <=> N-Succinyl-L-glutamate + NADH + H+ (R05049, EC 1.2.1.71). Catalysed by succinylglutamic semialdehyde dehydrogenase: astD (HZU75_00335).
5) N-Succinyl-L-glutamate => L-Glutamate. N-Succinyl-L-glutamate + H2O <=> L-Glutamate + Succinate (R00411, EC 3.5.1.96). Catalysed by succinylglutamate desuccinylase: astE (HZU75_00325).

Polyamine biosynthesis, arginine => agmatine => putrescine => spermidine (module M00133, partly present):
1) L-Arginine => Agmatine. Reaction R00566.
2) Agmatine => Putrescine. Reaction R01157.
3) New starting compound: S-Adenosyl-L-methionine => S-Adenosylmethioninamine. S-Adenosyl-L-methionine + H+ <=> S-Adenosylmethioninamine + CO2 (R00178, EC 4.1.1.50). Catalysed by S-adenosylmethionine decarboxylase: speD (HZU75_13455).
4) S-Adenosylmethioninamine + Putrescine => Spermidine. S-Adenosylmethioninamine + Putrescine <=> 5'-Methylthioadenosine + Spermidine (R01920, EC 2.5.1.16). Catalysed by spermidine synthase: HZU75_05760, HZU75_12470, HZU75_13415.

Further reactions:
* L-erythro-4-Hydroxyglutamate => (4R)-4-Hydroxy-2-oxoglutarate. D-Aspartate + (4R)-4-Hydroxy-2-oxoglutarate <=> Oxaloacetate + L-erythro-4-Hydroxyglutamate (R05053, EC 2.6.1.21). Catalysed by D-alanine transaminase: HZU75_04965.

Modules complete in this genome:
* Arginine succinyltransferase pathway, arginine => glutamate (M00879)
